MapMan bin: Protein homeostasis > protein quality control > ribosome-associated chaperone activities > NAC chaperone heterodimer > subunit alpha
Species: Setaria italica
Database: MapMan bin assignment (PLAZA 5.0)
Identifier: 19.1.2.1.1
Parent bin: Protein homeostasis > protein quality control > ribosome-associated chaperone activities > NAC chaperone heterodimer

Genes assigned to this bin (4):
Seita.5G446900 Seita.9G096300 Seita.9G403300 Seita.9G562300
